Arginine biosynthesis in Methanosphaerula palustris E1-9c

Genome GCF_000021965.1 (Euryarchaeota); 11 of 12 orthologous groups present.

- ArgA, N-acetylglutamate synthase (COG1246; EC 2.3.1.1): MPAL_RS00265 (WP_012616765.1, 149 aa), MPAL_RS04330 (WP_048145171.1, 162 aa)
  L-glutamate + acetyl-CoA = N-acetyl-L-glutamate + CoA + H(+)
- ArgJ, Glutamate N-acetyltransferase (ornithine transacetylase) (COG1364; EC 2.3.1.1;EC 2.3.1.35): MPAL_RS13250 (WP_012619235.1, 383 aa)
  L-glutamate + acetyl-CoA = N-acetyl-L-glutamate + CoA + H(+); N(2)-acetyl-L-ornithine + L-glutamate = N-acetyl-L-glutamate + L-ornithine
- ArgB, N-acetylglutamate kinase (COG0548; EC 2.7.2.8): MPAL_RS13255 (WP_012619236.1, 289 aa)
  N-acetyl-L-glutamate + ATP = N-acetyl-L-glutamyl 5-phosphate + ADP
- ArgC, N-acetyl-gamma-glutamylphosphate reductase (COG0002; EC 1.2.1.38): MPAL_RS13240 (WP_012619233.1, 328 aa)
  N-acetyl-L-glutamate 5-semialdehyde + phosphate + NADP(+) = N-acetyl-L-glutamyl 5-phosphate + NADPH + H(+)
- ArgD, Acetylornithine aminotransferase (COG4992; EC 2.6.1.11;EC 2.6.1.17): MPAL_RS00350 (WP_012616781.1, 375 aa)
  N(2)-acetyl-L-ornithine + 2-oxoglutarate = N-acetyl-L-glutamate 5-semialdehyde + L-glutamate; N-succinyl-(2S,6S)-2,6-diaminopimelate + 2-oxoglutarate = (S)-2-succinylamino-6-oxoheptanedioate + L-glutamate
- ArgE, Acetylornithine deacetylase (COG0624; EC 3.5.1.16): MPAL_RS02980 (WP_148208268.1, 388 aa)
  N(2)-acetyl-L-ornithine + H2O = L-ornithine + acetate
- CarA, Carbamoylphosphate synthase small subunit (COG0505; EC 6.3.5.5): MPAL_RS11570 (WP_012618922.1, 351 aa)
  hydrogencarbonate + L-glutamine + 2 ATP + H2O = carbamoyl phosphate + L-glutamate + 2 ADP + phosphate + 2 H(+)
- CarB, Carbamoylphosphate synthase large subunit (COG0458; EC 6.3.5.5): MPAL_RS11575 (WP_012618923.1, 1056 aa)
  hydrogencarbonate + L-glutamine + 2 ATP + H2O = carbamoyl phosphate + L-glutamate + 2 ADP + phosphate + 2 H(+)
- ArgF, Ornithine carbamoyltransferase (COG0078; EC 2.1.3.3): MPAL_RS11765 (WP_012618959.1, 303 aa)
  carbamoyl phosphate + L-ornithine = L-citrulline + phosphate + H(+)
- ArgG, Argininosuccinate synthase (COG0137; EC 6.3.4.5): MPAL_RS11580 (WP_012618924.1, 395 aa)
  L-citrulline + L-aspartate + ATP = 2-(N(omega)-L-arginino)succinate + AMP + diphosphate + H(+)
- ArgH, Argininosuccinate lyase (COG0165; EC 4.3.2.1): MPAL_RS05390 (WP_012617743.1, 494 aa)
  2-(N(omega)-L-arginino)succinate = fumarate + L-arginine
Not found in this genome: ArgD (COG0160)
